L-valine degradation in Strongylus vulgaris

Class: Amino-acid degradation. Proteins placed by automatic annotation (unreviewed entries).

Member: 3-hydroxyisobutyryl-CoA hydrolase (EC 3.1.2.4). Genes: SVUK_LOCUS683 (A0A3P7K3A5)
  3-hydroxy-2-methylpropanoyl-CoA + H2O = 3-hydroxy-2-methylpropanoate + CoA + H(+) [RHEA:20888]
